Organism: Alkalitalea saponilacus. Proteins placed by automatic annotation (unreviewed entries).

Sub-pathway: UMP from uridine
Step 1 of 1: uridine/cytidine kinase (EC 2.7.1.48). Genes: SAMN03080601_00396 (A0A1T5AW00)
  cytidine + ATP = CMP + ADP + H(+) [RHEA:24674]
  uridine + ATP = UMP + ADP + H(+) [RHEA:16825]

Pathway: UMP biosynthesis via salvage pathway (pyrimidine metabolism) in Alkalitalea saponilacus.
